A KEGG organism pathway
Organism: Ruminiclostridium papyrosolvens (Prokaryotes > Bacteria > Clostridia > Ruminiclostridium)
The steps and any description are KEGG's general ones. This genome's genes are matched to them by orthology.

Reactions:
* UDP-N-acetyl-alpha-D-glucosamine => UDP-N-acetyl-3-(1-carboxyvinyl)-D-glucosamine. Phosphoenolpyruvate + UDP-N-acetyl-alpha-D-glucosamine <=> UDP-N-acetyl-3-(1-carboxyvinyl)-D-glucosamine + Orthophosphate (R00660, EC 2.5.1.7). Catalysed by UDP-N-acetylglucosamine 1-carboxyvinyltransferase: murA (P0092_01675), murA (P0092_13900), P0092_21385.
* UDP-N-acetyl-3-(1-carboxyvinyl)-D-glucosamine => UDP-N-acetylmuramate. UDP-N-acetylmuramate + NAD+ <=> UDP-N-acetyl-3-(1-carboxyvinyl)-D-glucosamine + NADH + H+ (R03191, EC 1.3.1.98). Catalysed by UDP-N-acetylmuramate dehydrogenase: murB (P0092_15520).
* UDP-N-acetylmuramate => UDP-N-acetylmuramoyl-L-alanine. ATP + UDP-N-acetylmuramate + L-Alanine <=> ADP + Orthophosphate + UDP-N-acetylmuramoyl-L-alanine (R03193, EC 6.3.2.8). Catalysed by UDP-N-acetylmuramate--alanine ligase: murC (P0092_20475).
* UDP-N-acetylmuramoyl-L-alanine => UDP-N-acetylmuramoyl-L-alanyl-D-glutamate. ATP + UDP-N-acetylmuramoyl-L-alanine + D-Glutamate <=> ADP + Orthophosphate + UDP-N-acetylmuramoyl-L-alanyl-D-glutamate (R02783, EC 6.3.2.9). Catalysed by UDP-N-acetylmuramoylalanine--D-glutamate ligase: murD (P0092_12030).
* UDP-N-acetylmuramoyl-L-alanyl-gamma-D-glutamyl-L-lysine + D-Alanyl-D-alanine => UDPMurNAc(oyl-L-Ala-D-gamma-Glu-L-Lys-D-Ala-D-Ala). ATP + UDP-N-acetylmuramoyl-L-alanyl-gamma-D-glutamyl-L-lysine + D-Alanyl-D-alanine <=> ADP + Orthophosphate + UDPMurNAc(oyl-L-Ala-D-gamma-Glu-L-Lys-D-Ala-D-Ala) (R04573, EC 6.3.2.10). Catalysed by UDP-N-acetylmuramoyl-tripeptide--D-alanyl-D-alanine ligase: P0092_07700.
* UDPMurNAc(oyl-L-Ala-D-gamma-Glu-L-Lys-D-Ala-D-Ala) + di-trans,poly-cis-Undecaprenyl phosphate => MurAc(oyl-L-Ala-D-gamma-Glu-L-Lys-D-Ala-D-Ala)-diphospho-undecaprenol. UDPMurNAc(oyl-L-Ala-D-gamma-Glu-L-Lys-D-Ala-D-Ala) + di-trans,poly-cis-Undecaprenyl phosphate <=> UMP + MurAc(oyl-L-Ala-D-gamma-Glu-L-Lys-D-Ala-D-Ala)-diphospho-undecaprenol (R05629, EC 2.7.8.13). Catalysed by phospho-N-acetylmuramoyl-pentapeptide-transferase: mraY (P0092_07705).
* MurAc(oyl-L-Ala-D-gamma-Glu-L-Lys-D-Ala-D-Ala)-diphospho-undecaprenol => Undecaprenyl-diphospho-N-acetylmuramoyl-(N-acetylglucosamine)-L-alanyl-gamma-D-glutamyl-L-lysyl-D-alanyl-D-alanine. MurAc(oyl-L-Ala-D-gamma-Glu-L-Lys-D-Ala-D-Ala)-diphospho-undecaprenol + UDP-N-acetyl-alpha-D-glucosamine <=> Undecaprenyl-diphospho-N-acetylmuramoyl-(N-acetylglucosamine)-L-alanyl-gamma-D-glutamyl-L-lysyl-D-alanyl-D-alanine + UDP (R05662, EC 2.4.1.227). Catalysed by UDP-N-acetylglucosamine--N-acetylmuramyl-(pentapeptide) pyrophosphoryl-undecaprenol N-acetylglucosamine transferase: murG (P0092_07715).
* Undecaprenyl-diphospho-N-acetylmuramoyl-(N-acetylglucosamine)-L-alanyl-gamma-D-glutamyl-L-lysyl-D-alanyl-D-alanine => Undecaprenyl-diphospho-N-acetylmuramoyl-(N-acetylglucosamine)-L-alanyl-D-isoglutaminyl-L-lysyl-D-alanyl-D-alanine. ATP + Undecaprenyl-diphospho-N-acetylmuramoyl-(N-acetylglucosamine)-L-alanyl-gamma-D-glutamyl-L-lysyl-D-alanyl-D-alanine + Ammonia <=> ADP + Orthophosphate + Undecaprenyl-diphospho-N-acetylmuramoyl-(N-acetylglucosamine)-L-alanyl-D-isoglutaminyl-L-lysyl-D-alanyl-D-alanine (R05030, EC 6.3.5.13). Catalysed by lipid II isoglutaminyl synthase (glutamine-hydrolysing): P0092_13910; lipid II isoglutaminyl synthase (glutamine-hydrolysing): P0092_13905.
* UDP-N-acetylmuramoyl-L-alanyl-D-glutamate => UDP-N-acetylmuramoyl-L-alanyl-gamma-D-glutamyl-meso-2,6-diaminopimelate. ATP + UDP-N-acetylmuramoyl-L-alanyl-D-glutamate + meso-2,6-Diaminoheptanedioate <=> ADP + Orthophosphate + UDP-N-acetylmuramoyl-L-alanyl-gamma-D-glutamyl-meso-2,6-diaminopimelate (R02788, EC 6.3.2.13). Catalysed by UDP-N-acetylmuramoyl-L-alanyl-D-glutamate--2,6-diaminopimelate ligase: P0092_07695.
* UDP-N-acetylmuramoyl-L-alanyl-gamma-D-glutamyl-meso-2,6-diaminopimelate + D-Alanyl-D-alanine => UDP-N-acetylmuramoyl-L-alanyl-D-glutamyl-6-carboxy-L-lysyl-D-alanyl-D-alanine. ATP + UDP-N-acetylmuramoyl-L-alanyl-gamma-D-glutamyl-meso-2,6-diaminopimelate + D-Alanyl-D-alanine <=> ADP + Orthophosphate + UDP-N-acetylmuramoyl-L-alanyl-D-glutamyl-6-carboxy-L-lysyl-D-alanyl-D-alanine (R04617, EC 6.3.2.10). Catalysed by UDP-N-acetylmuramoyl-tripeptide--D-alanyl-D-alanine ligase: P0092_07700.
* UDP-N-acetylmuramoyl-L-alanyl-D-glutamyl-6-carboxy-L-lysyl-D-alanyl-D-alanine + di-trans,poly-cis-Undecaprenyl phosphate => Undecaprenyl-diphospho-N-acetylmuramoyl-L-alanyl-D-glutamyl-meso-2,6-diaminopimeloyl-D-alanyl-D-alanine. UDP-N-acetylmuramoyl-L-alanyl-D-glutamyl-6-carboxy-L-lysyl-D-alanyl-D-alanine + di-trans,poly-cis-Undecaprenyl phosphate <=> UMP + Undecaprenyl-diphospho-N-acetylmuramoyl-L-alanyl-D-glutamyl-meso-2,6-diaminopimeloyl-D-alanyl-D-alanine (R05630, EC 2.7.8.13). Catalysed by phospho-N-acetylmuramoyl-pentapeptide-transferase: mraY.
* Undecaprenyl-diphospho-N-acetylmuramoyl-L-alanyl-D-glutamyl-meso-2,6-diaminopimeloyl-D-alanyl-D-alanine => Undecaprenyl-diphospho-N-acetylmuramoyl-(N-acetylglucosamine)-L-alanyl-D-glutamyl-meso-2,6-diaminopimeloyl-D-alanyl-D-alanine. Undecaprenyl-diphospho-N-acetylmuramoyl-L-alanyl-D-glutamyl-meso-2,6-diaminopimeloyl-D-alanyl-D-alanine + UDP-N-acetyl-alpha-D-glucosamine <=> Undecaprenyl-diphospho-N-acetylmuramoyl-(N-acetylglucosamine)-L-alanyl-D-glutamyl-meso-2,6-diaminopimeloyl-D-alanyl-D-alanine + UDP (R05032, EC 2.4.1.227). Catalysed by UDP-N-acetylglucosamine--N-acetylmuramyl-(pentapeptide) pyrophosphoryl-undecaprenol N-acetylglucosamine transferase: murG.
* UDP-N-acetyl-3-(1-carboxyvinyl)-D-glucosamine => UDP-N-acetylmuramate. UDP-N-acetylmuramate + NADP+ <=> UDP-N-acetyl-3-(1-carboxyvinyl)-D-glucosamine + NADPH + H+ (R03192, EC 1.3.1.98). Catalysed by UDP-N-acetylmuramate dehydrogenase: murB.
* D-Alanine <=> D-Alanyl-D-alanine. ATP + 2 D-Alanine <=> ADP + Orthophosphate + D-Alanyl-D-alanine (R01150, EC 6.3.2.4). Catalysed by D-alanine-D-alanine ligase: P0092_01690.
* trans,trans-Farnesyl diphosphate => di-trans,poly-cis-Undecaprenyl diphosphate. trans,trans-Farnesyl diphosphate + 8 Isopentenyl diphosphate <=> di-trans,poly-cis-Undecaprenyl diphosphate + 8 Diphosphate (R06447, EC 2.5.1.31). Catalysed by undecaprenyl diphosphate synthase: P0092_07535.
* di-trans,poly-cis-Undecaprenyl diphosphate => di-trans,poly-cis-Undecaprenyl phosphate. di-trans,poly-cis-Undecaprenyl diphosphate + H2O <=> di-trans,poly-cis-Undecaprenyl phosphate + Orthophosphate (R05627, EC 3.6.1.27). Catalysed by undecaprenyl-diphosphatase: P0092_16740.

Other genes on the map:
* P0092_19525: transglycosylase domain-containing protein [K05366; EC 2.4.99.28, 3.4.16.4]
* P0092_04325: FtsW/RodA/SpoVE family cell cycle protein [K03588; EC 2.4.99.28]
* ftsW (P0092_07710): putative lipid II flippase FtsW [K03588; EC 2.4.99.28]
* rodA (P0092_07670): rod shape-determining protein RodA [K05837; EC 2.4.99.28]
* P0092_03905: penicillin-binding transpeptidase domain-containing protein [K05515; EC 3.4.16.4]
* P0092_07055: penicillin-binding transpeptidase domain-containing protein [K05515; EC 3.4.16.4]
* P0092_07690: penicillin-binding transpeptidase domain-containing protein [K08384]
* P0092_04330: penicillin-binding transpeptidase domain-containing protein [K05364]
* P0092_05070: D-alanyl-D-alanine carboxypeptidase [K07258; EC 3.4.16.4]
* P0092_06265: serine hydrolase [K07258; EC 3.4.16.4]
* P0092_07735: D-alanyl-D-alanine carboxypeptidase [K07258; EC 3.4.16.4]
* P0092_07930: D-alanyl-D-alanine carboxypeptidase [K07258; EC 3.4.16.4]
* P0092_12150: D-alanyl-D-alanine carboxypeptidase [K07258; EC 3.4.16.4]
* P0092_00655: M15 family metallopeptidase [K07260; EC 3.4.17.14]
* P0092_11945: M15 family metallopeptidase [K18866; EC 3.4.13.22, 3.4.17.14]

The pathway described above: Peptidoglycan biosynthesis - Ruminiclostridium papyrosolvens
KEGG pathway rpay00550
Class: Metabolism > Glycan biosynthesis and metabolism

Peptidoglycan is a macromolecule made of long aminosugar strands cross-linked by short peptides. It forms the cell wall in bacteria surrounding the cytoplasmic membrane. The glycan strands are typically comprised of repeating N-acetylglucosamine (GlcNAc) and N-acetylmuramic acid (MurNAc) disaccharides. Each MurNAc is linked to a peptide of three to five amino acid residues. Disaccharide subunits are first assembled on the cytoplasmic side of the bacterial membrane on a polyisoprenoid anchor (lipid I and II). Polymerization of disaccharide subunits by transglycosylases and cross-linking of glycan strands by transpeptidases occur on the other side of the membrane. Bacterial cell wall biosynthesis inhibitors form a major class of antibiotics.
